Organism: Mycolicibacterium chitae. Proteins placed by automatic annotation (unreviewed entries).

Member: dTDP-4-dehydrorhamnose 3,5-epimerase (EC 5.1.3.13). Genes: rmlC (NCTC10485_03789, A0A448IAS3)
  dTDP-4-dehydro-6-deoxy-alpha-D-glucose = dTDP-4-dehydro-beta-L-rhamnose [RHEA:16969]
Other members. Genes: rmlD (NCTC10485_03508, A0A448I9X8)

Pathway: dTDP-L-rhamnose biosynthesis (carbohydrate biosynthesis) in Mycolicibacterium chitae.
